Pathway: Thiamine metabolism - Stanieria cyanosphaera
KEGG pathway scs00730
Organism: Stanieria cyanosphaera (Prokaryotes > Bacteria > Cyanobacteriota > Stanieria)
Projected from a reference pathway through KEGG orthologs, so not all of it need apply to this organism.
Class: Metabolism > Metabolism of cofactors and vitamins

[Thiamine biosynthesis, prokaryotes, AIR (+ DXP/glycine) => TMP/TPP (module M00895, partly present)]
1) Sulfur-carrier protein => Adenylyl-[sulfur-carrier protein]. Reaction R07459. No gene is listed for this step.
2) Adenylyl-[sulfur-carrier protein] => Thiocarboxy-[sulfur-carrier protein]. Reaction R07461. No gene is listed for this step.
3) New starting compound: Glycine => Iminoglycine. Glycine + Oxygen <=> Iminoglycine + Hydrogen peroxide (R07463, EC 1.4.3.19). Catalysed by glycine oxidase: Sta7437_3494.
4) 1-Deoxy-D-xylulose 5-phosphate + Iminoglycine + Thiocarboxy-[sulfur-carrier protein] => 2-[(2R,5Z)-2-Carboxy-4-methylthiazol-5(2H)-ylidene]ethyl phosphate. 1-Deoxy-D-xylulose 5-phosphate + Iminoglycine + Thiocarboxy-[sulfur-carrier protein] <=> 2-[(2R,5Z)-2-Carboxy-4-methylthiazol-5(2H)-ylidene]ethyl phosphate + Sulfur-carrier protein + 2 H2O (R10247, EC 2.8.1.10). Catalysed by thiazole synthase: Sta7437_1642.
5) 2-[(2R,5Z)-2-Carboxy-4-methylthiazol-5(2H)-ylidene]ethyl phosphate => 2-(2-Carboxy-4-methylthiazol-5-yl)ethyl phosphate. Reaction R09977. No gene is listed for this step.
6) New starting compound: Aminoimidazole ribotide => 4-Amino-2-methyl-5-(phosphooxymethyl)pyrimidine. Aminoimidazole ribotide + S-Adenosyl-L-methionine <=> 4-Amino-2-methyl-5-(phosphooxymethyl)pyrimidine + 5'-Deoxyadenosine + L-Methionine + Formate + CO (R03472, EC 4.1.99.17). Catalysed by phosphomethylpyrimidine synthase: Sta7437_4249.
7) 4-Amino-2-methyl-5-(phosphooxymethyl)pyrimidine => 4-Amino-5-hydroxymethyl-2-methylpyrimidine diphosphate. ATP + 4-Amino-2-methyl-5-(phosphooxymethyl)pyrimidine <=> ADP + 4-Amino-5-hydroxymethyl-2-methylpyrimidine diphosphate (R04509, EC 2.7.4.7). Catalysed by hydroxymethylpyrimidine/phosphomethylpyrimidine kinase: Sta7437_3013.
8) 4-Amino-5-hydroxymethyl-2-methylpyrimidine diphosphate + 2-(2-Carboxy-4-methylthiazol-5-yl)ethyl phosphate => Thiamin monophosphate. 4-Amino-5-hydroxymethyl-2-methylpyrimidine diphosphate + 2-(2-Carboxy-4-methylthiazol-5-yl)ethyl phosphate <=> Thiamin monophosphate + Diphosphate + CO2 (R10712, EC 2.5.1.3). Catalysed by thiamine-phosphate pyrophosphorylase: Sta7437_1858.
9) Thiamin monophosphate => Thiamin diphosphate. ATP + Thiamin monophosphate <=> ADP + Thiamin diphosphate (R00617, EC 2.7.4.16). Catalysed by thiamine-monophosphate kinase: Sta7437_4153.

[Thiamine salvage pathway, HMP/HET => TMP (module M00899, partly present)]
1) 5-(2-Hydroxyethyl)-4-methylthiazole => 4-Methyl-5-(2-phosphooxyethyl)thiazole. Reaction R04448. No gene is listed for this step.
2) New starting compound: 4-Amino-5-hydroxymethyl-2-methylpyrimidine => 4-Amino-2-methyl-5-(phosphooxymethyl)pyrimidine. ATP + 4-Amino-5-hydroxymethyl-2-methylpyrimidine <=> ADP + 4-Amino-2-methyl-5-(phosphooxymethyl)pyrimidine (R03471, EC 2.7.1.49). Catalysed by hydroxymethylpyrimidine/phosphomethylpyrimidine kinase: Sta7437_3013.
3) 4-Amino-2-methyl-5-(phosphooxymethyl)pyrimidine => 4-Amino-5-hydroxymethyl-2-methylpyrimidine diphosphate. Reaction R04509 (Sta7437_3013), as in step 7 of module M00895.
4) 4-Amino-5-hydroxymethyl-2-methylpyrimidine diphosphate + 4-Methyl-5-(2-phosphooxyethyl)thiazole => Thiamin monophosphate. 4-Amino-5-hydroxymethyl-2-methylpyrimidine diphosphate + 4-Methyl-5-(2-phosphooxyethyl)thiazole <=> Diphosphate + Thiamin monophosphate (R03223, EC 2.5.1.3). Catalysed by thiamine-phosphate pyrophosphorylase: Sta7437_1858.

[Further reactions]
  Thiamin monophosphate => Thiamine. Thiamin monophosphate + H2O <=> Thiamine + Orthophosphate (R02135, EC 3.1.3.100). Catalysed by ribosome biogenesis GTPase / thiamine phosphate phosphatase: Sta7437_0152.
  Thiamin diphosphate => Thiamin monophosphate. Thiamin diphosphate + H2O <=> Thiamin monophosphate + Orthophosphate (R00615, EC 3.6.1.-). Catalysed by ribosome biogenesis GTPase / thiamine phosphate phosphatase: Sta7437_0152.
  Thiamin diphosphate => Thiamin triphosphate. Thiamin diphosphate + ADP <=> Thiamin triphosphate + AMP (R11319, EC 2.7.4.3). Catalysed by adenylate kinase: Sta7437_4083.
  Thiamine => 4-Amino-5-hydroxymethyl-2-methylpyrimidine + 5-(2-Hydroxyethyl)-4-methylthiazole. Thiamine + H2O <=> 4-Amino-5-hydroxymethyl-2-methylpyrimidine + 5-(2-Hydroxyethyl)-4-methylthiazole + H+ (R02133, EC 3.5.99.2). Catalysed by thiaminase (transcriptional activator TenA): Sta7437_1947.
  4-Amino-5-aminomethyl-2-methylpyrimidine => 4-Amino-5-hydroxymethyl-2-methylpyrimidine. 4-Amino-5-aminomethyl-2-methylpyrimidine + H2O <=> 4-Amino-5-hydroxymethyl-2-methylpyrimidine + Ammonia (R09993, EC 3.5.99.2). Catalysed by thiaminase (transcriptional activator TenA): Sta7437_1947.
  D-Glyceraldehyde 3-phosphate + Pyruvate => 1-Deoxy-D-xylulose 5-phosphate. Pyruvate + D-Glyceraldehyde 3-phosphate <=> 1-Deoxy-D-xylulose 5-phosphate + CO2 (R05636, EC 2.2.1.7). Catalysed by 1-deoxy-D-xylulose-5-phosphate synthase: Sta7437_3224.
  [Enzyme]-cysteine + L-Cysteine => [Enzyme]-S-sulfanylcysteine. [Enzyme]-cysteine + L-Cysteine <=> [Enzyme]-S-sulfanylcysteine + L-Alanine (R07460, EC 2.8.1.7). Catalysed by cysteine desulfurase: Sta7437_2277, Sta7437_3560.
